Organism: Paracoccus sphaerophysae. Proteins placed by automatic annotation (unreviewed entries).

Member: cytochrome-c oxidase (EC 7.1.1.9). Genes: IC63_01945 (A0A099FG63)
  4 Fe(II)-[cytochrome c] + O2 + 8 H(+)(in) = 4 Fe(III)-[cytochrome c] + 2 H2O + 4 H(+)(out) [RHEA:11436]
Other members. Genes: IC63_01930 (A0A099FGA4)

Pathway: oxidative phosphorylation (energy metabolism) in Paracoccus sphaerophysae.
